Organism: Propioniciclava flava. Proteins placed by automatic annotation (unreviewed entries).

Sub-pathway: GMP from XMP (L-Gln route)
Step 1 of 1: GMP synthase (glutamine-hydrolyzing) (EC 6.3.5.2). Genes: guaA (C1706_08435, A0A4Q2EHM3)
  XMP + L-glutamine + ATP + H2O = GMP + L-glutamate + AMP + diphosphate + 2 H(+) [RHEA:11680]

Pathway: GMP biosynthesis (purine metabolism) in Propioniciclava flava.
